# IQGAP3
Organism: Homo sapiens
Evidence: text mining, prediction, high-throughput screens or automatic expansion of pathway diagrams; not curated as such by hand
Identifier: Q86VI3
Protein name: Ras GTPase-activating-like protein IQGAP3

Text-mined or predicted regulation:
1. Transcription factors without a cited paper, each regulates transcription of IQGAP3: CEBPA, EGR1, ESR1, ETS1, FOXA1, MITF, SOX2, STAT1, TFAP2C [PAZAR, DoRothEA confidence D]